# Ribosome - Kosakonia radicincitans
KEGG pathway krd03010
Organism: Kosakonia radicincitans (Prokaryotes > Bacteria > Enterobacteria > Kosakonia)
Derived from the reference map by orthology, which does not show that the pathway is active here.
Class: Genetic Information Processing > Translation

## Genes
* A3780_03225: 16S ribosomal RNA [K01977]
* A3780_17465: 16S ribosomal RNA [K01977]
* A3780_22450: 16S ribosomal RNA [K01977]
* A3780_24890: 16S ribosomal RNA [K01977]
* A3780_25405: 16S ribosomal RNA [K01977]
* A3780_25835: 16S ribosomal RNA [K01977]
* A3780_26035: 16S ribosomal RNA [K01977]
* A3780_03240: 23S ribosomal RNA [K01980]
* A3780_17455: 23S ribosomal RNA [K01980]
* A3780_22440: 23S ribosomal RNA [K01980]
* A3780_24900: 23S ribosomal RNA [K01980]
* A3780_25420: 23S ribosomal RNA [K01980]
* A3780_25850: 23S ribosomal RNA [K01980]
* A3780_26045: 23S ribosomal RNA [K01980]
* rrf (A3780_03245): 5S ribosomal RNA [K01985]
* rrf (A3780_17450): 5S ribosomal RNA [K01985]
* rrf (A3780_22425): 5S ribosomal RNA [K01985]
* rrf (A3780_22435): 5S ribosomal RNA [K01985]
* rrf (A3780_24905): 5S ribosomal RNA [K01985]
* rrf (A3780_25425): 5S ribosomal RNA [K01985]
* rrf (A3780_25855): 5S ribosomal RNA [K01985]
* rrf (A3780_26050): 5S ribosomal RNA [K01985]
* rpsA (A3780_07795): 30S ribosomal protein S1 [K02945]
* rpsB (A3780_03065): 30S ribosomal protein S2 [K02967]
* A3780_22630: 30S ribosomal protein S3 [K02982]
* A3780_22540: 30S ribosomal protein S4 [K02986]
* A3780_22575: 30S ribosomal protein S5 [K02988]
* rpsF (A3780_00985): 30S ribosomal protein S6 [K02990]
* A3780_22695: 30S ribosomal protein S7 [K02992]
* A3780_22590: 30S ribosomal protein S8 [K02994]
* A3780_22225: 30S ribosomal protein S9 [K02996]
* rpsJ (A3780_22665): 30S ribosomal protein S10 [K02946]
* A3780_22545: 30S ribosomal protein S11 [K02948]
* A3780_22700: 30S ribosomal protein S12 [K02950]
* A3780_22550: 30S ribosomal protein S13 [K02952]
* rpsN (A3780_22595): 30S ribosomal protein S14 [K02954]
* A3780_21975: 30S ribosomal protein S15 [K02956]
* A3780_17680: 30S ribosomal protein S16 [K02959]
* A3780_22615: 30S ribosomal protein S17 [K02961]
* rpsR (A3780_00995): 30S ribosomal protein S18 [K02963]
* A3780_22640: 30S ribosomal protein S19 [K02965]
* rpsT (A3780_02425): 30S ribosomal protein S20 [K02968]
* rpsU (A3780_21375): 30S ribosomal protein S21 [K02970]
* A3780_25920: 50S ribosomal protein L1 [K02863]
* A3780_22645: 50S ribosomal protein L2 [K02886]
* A3780_22660: 50S ribosomal protein L3 [K02906]
* rplD (A3780_22655): 50S ribosomal protein L4 [K02926]
* A3780_22600: 50S ribosomal protein L5 [K02931]
* A3780_22585: 50S ribosomal protein L6 [K02933]
* rplI (A3780_01000): 50S ribosomal protein L9 [K02939]
* rplJ (A3780_25925): 50S ribosomal protein L10 [K02864]
* A3780_25915: 50S ribosomal protein L11 [K02867]
* rplL (A3780_25930): 50S ribosomal protein L7/L12 [K02935]
* A3780_22230: 50S ribosomal protein L13 [K02871]
* A3780_22610: 50S ribosomal protein L14 [K02874]
* A3780_22565: 50S ribosomal protein L15 [K02876]
* A3780_22625: 50S ribosomal protein L16 [K02878]
* rplQ (A3780_22530): 50S ribosomal protein L17 [K02879]
* A3780_22580: 50S ribosomal protein L18 [K02881]
* A3780_17665: 50S ribosomal protein L19 [K02884]
* rplT (A3780_09465): 50S ribosomal protein L20 [K02887]
* rplU (A3780_22075): 50S ribosomal protein L21 [K02888]
* rplV (A3780_22635): 50S ribosomal protein L22 [K02890]
* rplW (A3780_22650): 50S ribosomal protein L23 [K02892]
* rplX (A3780_22605): 50S ribosomal protein L24 [K02895]
* A3780_15650: 50S ribosomal protein L25 [K02897]
* rpmA (A3780_22070): 50S ribosomal protein L27 [K02899]
* rpmB (A3780_24205): 50S ribosomal protein L28 [K02902]
* A3780_22620: 50S ribosomal protein L29 [K02904]
* rpmD (A3780_22570): 50S ribosomal protein L30 [K02907]
* A3780_04795: 50S ribosomal protein L31 [K02909]
* rpmE (A3780_25305): 50S ribosomal protein L31 [K02909]
* rpmF (A3780_08775): 50S ribosomal protein L32 [K02911]
* rpmG (A3780_24200): 50S ribosomal protein L33 [K02913]
* A3780_09460: 50S ribosomal protein L35 [K02916]
* rpmJ (A3780_04800): 50S ribosomal protein L36 [K02919]
* A3780_22555: 50S ribosomal protein L36 [K02919]
